Carbohydrate metabolism > starch metabolism > degradation > hydrolysis and phosphorolysis > amylase activities > alpha amylase
Lotus japonicus, MapMan bin assignment (MapMan store resource 543)

Identifier: 3.2.3.3.1.1
Parent bin: Carbohydrate metabolism > starch metabolism > degradation > hydrolysis and phosphorolysis > amylase activities

Genes assigned to this bin (6):
- lotjagi1g1v0512100
- lotjagi5g1v0028300
- lotjagi5g1v0002500
- lotjagi2g1v0308200
- lotjagi5g1v0028400
- lotjagi4g1v0185700
